Gluconeogenesis in Brachyspira pilosicoli 95/1000

Class: Carbohydrate biosynthesis. Proteins placed by automatic annotation (unreviewed entries).

Member: phosphoenolpyruvate carboxykinase (GTP) (EC 4.1.1.32). Genes: pckG (BP951000_2020, D8IFS5)
  oxaloacetate + GTP = phosphoenolpyruvate + GDP + CO2 [RHEA:10388]
Member: glucose-6-phosphate isomerase (EC 5.3.1.9). Genes: pgi (BP951000_1992, D8IFP7)
  alpha-D-glucose 6-phosphate = beta-D-fructose 6-phosphate [RHEA:11816]
Member: triose-phosphate isomerase (EC 5.3.1.1). Genes: tpiA (BP951000_0658, D8IBY4)
  D-glyceraldehyde 3-phosphate = dihydroxyacetone phosphate [RHEA:18585]
